Organism: Mus musculus (translated from human by orthology)
Modification: phosphorylation

Substrates and sites (the sources may list a subunit or partner of the modifying enzyme):
1. Insr: Tyr989 [SIGNOR; PMID 10734133]; Tyr1001 [SIGNOR; PMID 10734133]; Tyr1175 [SIGNOR; PMID 10734133]; Tyr1179 [SIGNOR; PMID 10734133]; Tyr1180 [SIGNOR; PMID 10734133]

Enzyme: Ptprh
Protein name: Receptor-type tyrosine-protein phosphatase H